Tetrahydrofolate biosynthesis in Novosphingobium subterraneum

Class: Cofactor biosynthesis. Proteins placed by automatic annotation (unreviewed entries).

Sub-pathway: 5,6,7,8-tetrahydrofolate from 7,8-dihydrofolate
Step 1 of 1: dihydrofolate reductase (EC 1.5.1.3). Genes: NJ75_03783 (A0A0B8ZB93)
  (6S)-5,6,7,8-tetrahydrofolate + NADP(+) = 7,8-dihydrofolate + NADPH + H(+) [RHEA:15009]

Not placed at a step:
Other members. Genes: NJ75_03343 (A0A0B9A484)
